Organism: Oryza sativa japonica
Source: OryzaCyc PMN 17 (computationally predicted pathway/genome database)

Reaction steps:
1. guanosine + H2O => D-ribofuranose + guanine (EC 3.2.2.1)
   no enzyme is linked to this step in the database
2. guanine + 5-phospho-α-D-ribose 1-pyrophosphate => GMP + pyrophosphate (EC 2.4.2.8)
   no enzyme is linked to this step in the database
3. H2O + adenosine => D-ribofuranose + adenine (EC 3.2.2.7)
   no enzyme is linked to this step in the database
4. adenine + 5-phospho-α-D-ribose 1-pyrophosphate => AMP + pyrophosphate (EC 2.4.2.7)
   enzyme: adenine phosphoribosyltransferase, encoded by Os07g0484800, Os12g0589100, Os12g0592400, Os04g0504000, Os02g0613900

Genes (5): Os07g0484800, Os12g0589100, Os12g0592400, Os04g0504000, Os02g0613900

The pathway described above is: purine nucleosides salvage II (plant)

Identifier: PWY-5043
Pathway class: Purine Nucleotide Salvage
Sub-pathways: guanine and guanosine salvage II; adenine and adenosine salvage II
